# Fatty Acid Oxidation (Laurate) (PW684196)

Organism: Acinetobacter junii SH205
Category: Metabolic
Propagated by homology from PW001020

## Summary
Fatty acid oxidation is also known as beta-oxidation. Fatty acids are an important energy source because they are anhydrous and can be reduced. Fatty acids are good sources of energy as they yield more energy than carbohydrates. The fatty acid oxidation pathway degrades fatty acids into acetyl-CoA under anaerobic and aerobic conditions. Enzymes of this pathway can process short and long chain fatty acids. The first step in the pathway is the conversion of acyl-CoA to enoyl-CoA. The pathway continues in a cycle, each turn removing two carbon atoms from the input acyl-CoA to produce acetyl-CoA. Each turn also produces NADH.

## Proteins
Long-chain-fatty-acid--CoA ligase; acetyl-CoA C-acetyltransferase; 3-ketoacyl-CoA thiolase; Enoyl-CoA Hydratase

## Genes in the diagram
HMPREF0026_01494, fadD, HMPREF0026_00663, fadA, fadB, HMPREF0026_00121

## Compounds and other labels in the diagram
(2E)-Dodecenoyl-CoA; 3-Hydroxydodecanoyl-CoA; 3-Oxododecanoyl-CoA; Acetyl-CoA; Adenosine monophosphate; Adenosine triphosphate; an oxidized electron-transfer flavoprotein ; Coenzyme A; Decanoyl-CoA; Dodecanoic acid; Fatty acid; Hydrogen Ion; Lauroyl-CoA; NAD; NADH; Protein; Reduced electron-transfer flavoprotein; Water

## Reactions among these elements
1. Lauroyl-CoA + Hydrogen Ion + an oxidized electron-transfer flavoprotein  => (2E)-Dodecenoyl-CoA + Reduced electron-transfer flavoprotein
2. (2E)-Dodecenoyl-CoA => Water + 3-Hydroxydodecanoyl-CoA; catalyst: enoyl-CoA hydratase
3. 3-Hydroxydodecanoyl-CoA + NAD => NADH + Hydrogen Ion + 3-Oxododecanoyl-CoA; catalyst: enoyl-CoA hydratase